Organism: Pseudorhizobium banfieldiae. Proteins placed by automatic annotation (unreviewed entries).

Sub-pathway: CO(2) and NH(3) from urea (urease route)
Step 1 of 1: urease (EC 3.5.1.5). Genes: ureC (NT26_2540, L0NHB6), ureB (NT26_2542, L0NHH1), ureA (NT26_2543, L0NJ09)
  urea + 2 H2O + H(+) = hydrogencarbonate + 2 NH4(+) [RHEA:20557]

Pathway: urea degradation (nitrogen metabolism) in Pseudorhizobium banfieldiae.
